EMBL GEMs Kribbella flavida DSM 17836: Glycine, serine, alanine, and threonine metabolism
Organism: Kribbella flavida DSM 17836
4 reactions and 5 genes.
The model file names no subsystems; reactions are grouped by the subsystem or pathway that their identifiers have in BiGG, VMH, KEGG or MetaCyc, so a group may be only a fragment of its pathway.

1. Glycine C acetyltransferase  irreversible, EC 2.3.1.37
   L-2-Amino-3-oxobutanoate + CoA -> Acetyl-CoA + Glycine  (cytosol)
   Genes: WP_012924281.1

2. HSDx, EC 1.1.1.3
   L-Homoserine + NAD+ <-> L-Aspartate 4-semialdehyde + H+ + NADH  (cytosol)
   Genes: WP_012922636.1

3. L-allo-Threonine Aldolase, EC 4.1.2.5
   L-Allo-threonine -> Acetaldehyde + Glycine  (cytosol)
   Genes: WP_012920453.1 or WP_012920947.1 or WP_012922370.1

4. Threonine aldolase, EC 4.1.2.5
   L-Threonine -> Acetaldehyde + Glycine  (cytosol)
   Genes: WP_012920453.1 or WP_012920947.1 or WP_012922370.1